Salicylate biosynthesis

Organism: Triticum aestivum
Source: Plant Reactome R-TAE-1119261; GO: salicylic acid biosynthetic process (GO:0009697)

Inferred computationally, by protein orthology, from the curated rice pathway; names of forms and residue numbers follow that pathway's proteins.

Part of: Secondary metabolism

Steps (the source gives no order):

1. isochorismate synthase, plastid stroma
Inputs: CRSM
Outputs: isochorismate
Location: plastid stroma
Enzyme or catalyst: Homologues of ICS1, isochorismate synthase activity (EC 5.4.4.2)
Where:
  CRSM = chorismic acid
  isochorismate = isochorismic acid
  Homologues of ICS1 = any of LOC123103578, LOC123111778, LOC123121341

2. Phenylalanine ammonia-lyase
Inputs: L-Phe
Outputs: NH3 + trans-cinnamate
Location: cytosol
Enzyme or catalyst: phenylalanine ammonia-lyase, phenylalanine ammonia-lyase activity (EC 4.3.1.24)
Where:
  L-Phe = L-phenylalanine zwitterion
  trans-cinnamate = trans-cinnamic acid
  phenylalanine ammonia-lyase = any of Homologues of phenylalanine ammonia-lyase (LOC_OS02G41680.1), Homologues of phenylalanine ammonia-lyase (LOC_OS04G43800.1), Homologues of phenylalanine ammonia-lyase (LOC_OS02G41630.1), Homologues of phenylalanine ammonia-lyase (LOC_OS02G41650.1)
  Homologues of phenylalanine ammonia-lyase (LOC_OS02G41680.1) = any of TraesCS6A02G222700, LOC123141544, TraesCS6B02G258600
  Homologues of phenylalanine ammonia-lyase (LOC_OS04G43800.1) = any of TraesCS1D02G039300, LOC123189878, TraesCS5B02G468400, LOC123046106, LOC123113082, LOC123187343, TraesCS2B02G020100, LOC123088069, TraesCS5B02G468300, LOC123188342, LOC123053982, LOC123189877, LOC123180007, TraesCS1A02G037700, TraesCS2B02G398100, LOC123053984, LOC123180545, TraesCS1A02G094900, LOC123189880, LOC123105200, TraesCS2A02G196700, LOC123046102, TraesCS2A02G196400, LOC123105206, TraesCS2D02G218700, TraesCS2D02G204400, LOC123046108, LOC123044475, LOC123180011, LOC123105215, LOC123044473, LOC123053986, LOC123105228, LOC123189879, LOC123053985, LOC123105222, TraesCS2B02G398300, TraesCS2D02G204700
  Homologues of phenylalanine ammonia-lyase (LOC_OS02G41630.1) = any of LOC123057580, TraesCS3B02G053900, LOC123144878, LOC123073646, LOC123073645, TraesCS3B02G027800, LOC123100813, LOC123137534, LOC542819
  Homologues of phenylalanine ammonia-lyase (LOC_OS02G41650.1) = any of LOC123137535, LOC123127715, LOC123144879
Follows, from another pathway: aromatic amino acid transferase (in Phenylalanine biosynthesis I)
Leads on, in another pathway, to: Trans-cinnamate 4-monooxygenase (in Phenylpropanoid biosynthesis, initial reactions)

Participating genes (56): LOC123044473, LOC123044475, LOC123046102, LOC123046106, LOC123046108, LOC123053982, LOC123053984, LOC123053985, LOC123053986, LOC123057580, LOC123073645, LOC123073646, LOC123088069, LOC123100813, LOC123103578, LOC123105200, LOC123105206, LOC123105215, LOC123105222, LOC123105228, LOC123111778, LOC123113082, LOC123121341, LOC123127715, LOC123137534, LOC123137535, LOC123141544, LOC123144878, LOC123144879, LOC123180007, LOC123180011, LOC123180545, LOC123187343, LOC123188342, LOC123189877, LOC123189878, LOC123189879, LOC123189880, LOC542819, TraesCS1A02G037700, TraesCS1A02G094900, TraesCS1D02G039300, TraesCS2A02G196400, TraesCS2A02G196700, TraesCS2B02G020100, TraesCS2B02G398100, TraesCS2B02G398300, TraesCS2D02G204400, TraesCS2D02G204700, TraesCS2D02G218700, TraesCS3B02G027800, TraesCS3B02G053900, TraesCS5B02G468300, TraesCS5B02G468400, TraesCS6A02G222700, TraesCS6B02G258600